Organism: Oryza punctata
Source: OpunctataCyc enzyme list, placed on PMN pathways by enzyme name (computationally predicted pathway/genome database)

Reactions in order:
1. prenyl diphosphate + 3-methylbut-3-en-1-yl diphosphate => geranyl diphosphate + diphosphate (EC 2.5.1.1)
   enzyme: geranyl diphosphate synthase, encoded by OPUNC07G18870
2. geranyl diphosphate + H2O => (3S)-linalool + diphosphate (EC 4.2.3.25)
   enzyme: (3S)-linalool synthase, encoded by OPUNC02G01130, OPUNC06G20770

Genes (3): OPUNC07G18870, OPUNC02G01130, OPUNC06G20770

This is the pathway (3S)-linalool biosynthesis

Identifier: PWY-7141
Synonyms: (S)-linalool biosynthesis; S-(+)-linalool biosynthesis
Pathway class: Aroma Compound Biosynthesis; Linalool Biosynthesis
Linked pathways: prenyl diphosphate -> mevalonate pathway I
Expected taxonomic range: Eukaryota
Expected taxonomic range: Eukaryota
References: PMID 15031409, 17440821, 15668008, 21488169, 11848932, 7864636, 20675444

Summary (from the reference record of this pathway):
General Background Linalool (3,7-dimethyl-1,6-octadien-3-ol), also spelt linaloöl) is an acyclic monoterpene alcohol with a pleasant fragrance associated with a diverse array of plants [PMID 7522061]. It is found in lavender, bergamot, jasmine, basil, rosemary, sage, star-anise, cinnamon, clove, nutmeg, coriander, cardamom, ginger, black pepper and mandarin, and is one of the three terpene compounds principally responsible for Muscat aroma. Linalool is a primary compound in floral scent research. Both enantiomeric forms, (3R)-linalool and (3S)-linalool, occur in nature. Linalool is involved as an attractant in plant interactions with pollinators, herbivores and parasitoids. It has also been shown to be induced by artificial wounding and by jasmonic acid [PMID 17440821]. The de novo synthesis of linalool has been demonstrated in floral tissues [PMID 17440821], barks and roots. Junipers, dicots and monocots emit linalool along with other monoterpenoids. Even though fungi typically do not produce monoterpenes, the de novo synthesis of linalool was demonstrate in some fungi, including the wine yeast strain, Saccharomyces cerevisiae M522, in the absence of grape derived precursors [PMID 15668008]. Recently, it has been demonstrated that linalool is a potent precursor for an advanced biofuel. It can be chemically converted to 1-methyl-cyclopent-2-enol and isobutylene. Dehydration of the alcohol gives rise to methylcyclopentadiene dimers which can be converted into a high density fuel [PMID 21488169]. About this Pathway This pathway naturally occurs in the plant Clarkia breweri, which produces a variety of terpenoids, with (3S)-linalool being a predominant one. GPP synthase (GPPS) catalyzes the synthesis of the C10 monoterpene geranyl diphosphate (GPP) from the C5 compounds isopentenyl diphosphate and dimethylallyl diphosphate [PMID 11848932]. A cDNA encoding the small subunit of the enzyme was isolated from Clarkia breweri and shown to have 45% amino acid sequence identity to the Mentha x piperita GPPS small subunit (GPPS.SSU) [PMID 15031409]. When the Clarkia breweri small subunit was coexpressed with the large subunit of GPPS from Mentha x piperita, it demonstrated geranyl diphosphate synthase activity in vitro [PMID 15031409]. The gene encoding the large subunit of the enzyme has not yet been isolated from Clarkia breweri. (3S)-linalool is produced in a single step from geranylpyrophosphate (GPP) by the monomeric enzyme EC 4.2.3.25, S-linalool synthase (LIS) [PMID 7864636]. LIS activity is detected only in floral tissues of the plant. The pathway was engineered in Saccharomyces cerevisiae to promote the production of (3S)-linalool for commercial purposes. The HMG genes were mutated in Saccharomyces cerevisiae to increase flux through the mevalonate pathway, giving rise to a higher yield of the precursor geranyl diphosphate. The Clarkia breweri Lis gene was simultaneously introduced to produce (S)-linalool synthase which led to enhanced synthesis of (3S)-linalool in yeast [PMID 20675444].
